Creatine biosynthesis in Vicugna pacos

Class: Amine and polyamine biosynthesis. Proteins placed by automatic annotation (unreviewed entries).

Sub-pathway: creatine from L-arginine and glycine
Step 1 of 2: glycine amidinotransferase (EC 2.1.4.1). Genes: GATM (A0A6J3A4P6)
  L-arginine + glycine = guanidinoacetate + L-ornithine [RHEA:13201]
  taurine + L-arginine = taurocyamine + L-ornithine [RHEA:75947]
  4-aminobutanoate + L-arginine = 4-guanidinobutanoate + L-ornithine [RHEA:75939]
  beta-alanine + L-arginine = 3-guanidinopropanoate + L-ornithine [RHEA:75943]
Step 2 of 2: guanidinoacetate N-methyltransferase (EC 2.1.1.2). Genes: GAMT (A0A6J3A823)
  guanidinoacetate + S-adenosyl-L-methionine = creatine + S-adenosyl-L-homocysteine + H(+) [RHEA:10656]
